Isopentenyl diphosphate biosynthesis via DXP pathway in Magnetospirillum aberrantis SpK

Class: Isoprenoid biosynthesis. Proteins placed by automatic annotation (unreviewed entries).

Sub-pathway: isopentenyl diphosphate from 1-deoxy-D-xylulose 5-phosphate
Step 1 of 6: 1-deoxy-D-xylulose-5-phosphate reductoisomerase (EC 1.1.1.267). Genes: dxr (G4223_06710, A0A7C9QTM9)
  2-C-methyl-D-erythritol 4-phosphate + NADP(+) = 1-deoxy-D-xylulose 5-phosphate + NADPH + H(+) [RHEA:13717]
Step 3 of 6: 4-(cytidine 5'-diphospho)-2-C-methyl-D-erythritol kinase (EC 2.7.1.148). Genes: ispE (G4223_00860, A0A7C9QRA4)
  4-CDP-2-C-methyl-D-erythritol + ATP = 4-CDP-2-C-methyl-D-erythritol 2-phosphate + ADP + H(+) [RHEA:18437]
Step 4 of 6: 2-C-methyl-D-erythritol 2,4-cyclodiphosphate synthase (EC 4.6.1.12); 2-C-methyl-D-erythritol 4-phosphate cytidylyltransferase (EC 2.7.7.60). Genes: ispDF (G4223_07245, A0A7C9QT01)
  4-CDP-2-C-methyl-D-erythritol 2-phosphate = 2-C-methyl-D-erythritol 2,4-cyclic diphosphate + CMP [RHEA:23864]
  2-C-methyl-D-erythritol 4-phosphate + CTP + H(+) = 4-CDP-2-C-methyl-D-erythritol + diphosphate [RHEA:13429]
Step 5 of 6: (E)-4-hydroxy-3-methylbut-2-enyl-diphosphate synthase (flavodoxin) (EC 1.17.7.3). Genes: ispG (G4223_17820, A0A7C9V1X9)
  (2E)-4-hydroxy-3-methylbut-2-enyl diphosphate + oxidized [flavodoxin] + H2O + 2 H(+) = 2-C-methyl-D-erythritol 2,4-cyclic diphosphate + reduced [flavodoxin] [RHEA:43604]
Step 6 of 6: 4-hydroxy-3-methylbut-2-enyl diphosphate reductase (EC 1.17.7.4). Genes: ispH (G4223_15225, A0A7C9QV68)
  isopentenyl diphosphate + 2 oxidized [2Fe-2S]-[ferredoxin] + H2O = (2E)-4-hydroxy-3-methylbut-2-enyl diphosphate + 2 reduced [2Fe-2S]-[ferredoxin] + 2 H(+) [RHEA:24488]
  dimethylallyl diphosphate + 2 oxidized [2Fe-2S]-[ferredoxin] + H2O = (2E)-4-hydroxy-3-methylbut-2-enyl diphosphate + 2 reduced [2Fe-2S]-[ferredoxin] + 2 H(+) [RHEA:24825]
